L-methionine biosynthesis via de novo pathway in Streptomyces mimosae

Class: Amino-acid biosynthesis. Proteins placed by automatic annotation (unreviewed entries).

Sub-pathway: L-homoserine from L-aspartate
Step 1 of 3: aspartate kinase (EC 2.7.2.4). Genes: FH607_017210 (A0A5N6A7L9)
  L-aspartate + ATP = 4-phospho-L-aspartate + ADP [RHEA:23776]
Step 2 of 3: aspartate-semialdehyde dehydrogenase (EC 1.2.1.11). Genes: asd (FH607_028585, A0A5N5ZSL1)
  L-aspartate 4-semialdehyde + phosphate + NADP(+) = 4-phospho-L-aspartate + NADPH + H(+) [RHEA:24284]
Step 3 of 3: homoserine dehydrogenase (EC 1.1.1.3). Genes: FH607_014845 (A0A5N6AAK4)
  L-homoserine + NAD(+) = L-aspartate 4-semialdehyde + NADH + H(+) [RHEA:15757]
  L-homoserine + NADP(+) = L-aspartate 4-semialdehyde + NADPH + H(+) [RHEA:15761]

Sub-pathway: L-methionine from L-homocysteine (MetE route)
Step 1 of 1: 5-methyltetrahydropteroyltriglutamate--homocysteine S-methyltransferase (EC 2.1.1.14). Genes: metE (FH607_028170, A0A5N5ZSU4)
  5-methyltetrahydropteroyltri-L-glutamate + L-homocysteine = tetrahydropteroyltri-L-glutamate + L-methionine [RHEA:21196]

Sub-pathway: L-methionine from L-homocysteine (MetH route)
Step 1 of 1: methionine synthase (EC 2.1.1.13). Genes: metH (FH607_020735, A0A5N6A3D1)
  (6S)-5-methyl-5,6,7,8-tetrahydrofolate + L-homocysteine = (6S)-5,6,7,8-tetrahydrofolate + L-methionine [RHEA:11172]
